Transport, Inner Membrane in Prevotella scopos JCM 17725 W2052
Subsystem of EMBL GEMs Prevotella scopos JCM 17725 W2052, a genome-scale metabolic model of Prevotella scopos JCM 17725 W2052. It holds 108 reactions and 26 genes.
The model file names no subsystems; reactions are grouped by the subsystem or pathway that their identifiers have in BiGG, VMH, KEGG or MetaCyc, so a group may be only a fragment of its pathway.

- 1,2-Diacyl-sn-glycerol (dihexadec-9-enoyl, n-C16:1) [periplasm] -> 1,2-Diacyl-sn-glycerol (dihexadec-9-enoyl, n-C16:1) [cytosol]. 1,2 diacylglycerol transport via flipping (periplasm to cytoplasm, n-C16:1), no gene assigned.
- 1,2-Diacyl-sn-glycerol (dioctadecanoyl, n-C18:0) [periplasm] -> 1,2-Diacyl-sn-glycerol (dioctadecanoyl, n-C18:0) [cytosol]. 1,2 diacylglycerol transport via flipping (periplasm to cytoplasm, n-C18:0), no gene assigned.
- 1,2-Diacyl-sn-glycerol (dioctadec-11-enoyl, n-C18:1) [periplasm] -> 1,2-Diacyl-sn-glycerol (dioctadec-11-enoyl, n-C18:1) [cytosol]. 1,2 diacylglycerol transport via flipping (periplasm to cytoplasm, n-C18:1), no gene assigned.
- 2-Acyl-sn-glycero-3-phosphoethanolamine (n-C12:0) [periplasm] -> 2-Acyl-sn-glycero-3-phosphoethanolamine (n-C12:0) [cytosol]. 2-Acyl-sn-glycero-3-phosphoethanolamine (n-C12:0) transporter via facilitated diffusion (periplasm), no gene assigned.
- 2-Acyl-sn-glycero-3-phosphoethanolamine (n-C14:0) [periplasm] -> 2-Acyl-sn-glycero-3-phosphoethanolamine (n-C14:0) [cytosol]. 2-Acyl-sn-glycero-3-phosphoethanolamine (n-C14:0) transporter via facilitated diffusion (periplasm), no gene assigned.
- 2-Acyl-sn-glycero-3-phosphoethanolamine (n-C14:1) [periplasm] -> 2-Acyl-sn-glycero-3-phosphoethanolamine (n-C14:1) [cytosol]. 2-Acyl-sn-glycero-3-phosphoethanolamine (n-C14:1) transporter via facilitated diffusion (periplasm), no gene assigned.
- 2-Acyl-sn-glycero-3-phosphoethanolamine (n-C18:0) [periplasm] -> 2-Acyl-sn-glycero-3-phosphoethanolamine (n-C18:0) [cytosol]. 2-Acyl-sn-glycero-3-phosphoethanolamine (n-C18:0) transporter via facilitated diffusion (periplasm), no gene assigned.
- 2-Acyl-sn-glycero-3-phosphoglycerol (n-C12:0) [periplasm] -> 2-Acyl-sn-glycero-3-phosphoglycerol (n-C12:0) [cytosol]. 2-Acyl-sn-glycero-3-phosphoglycerol (n-C12:0) transporter via facilitated diffusion (periplasm), no gene assigned.
- 2-Acyl-sn-glycero-3-phosphoglycerol (n-C14:0) [periplasm] -> 2-Acyl-sn-glycero-3-phosphoglycerol (n-C14:0) [cytosol]. 2-Acyl-sn-glycero-3-phosphoglycerol (n-C14:0) transporter via facilitated diffusion (periplasm), no gene assigned.
- 2-Acyl-sn-glycero-3-phosphoglycerol (n-C14:1) [periplasm] -> 2-Acyl-sn-glycero-3-phosphoglycerol (n-C14:1) [cytosol]. 2-Acyl-sn-glycero-3-phosphoglycerol (n-C14:1) transporter via facilitated diffusion (periplasm), no gene assigned.
- 2-Acyl-sn-glycero-3-phosphoglycerol (n-C16:0) [periplasm] -> 2-Acyl-sn-glycero-3-phosphoglycerol (n-C16:0) [cytosol]. 2-Acyl-sn-glycero-3-phosphoglycerol (n-C16:0) transporter via facilitated diffusion (periplasm), no gene assigned.
- 2-Acyl-sn-glycero-3-phosphoglycerol (n-C16:1) [periplasm] -> 2-Acyl-sn-glycero-3-phosphoglycerol (n-C16:1) [cytosol]. 2-Acyl-sn-glycero-3-phosphoglycerol (n-C16:1) transporter via facilitated diffusion (periplasm), no gene assigned.
- 2-Acyl-sn-glycero-3-phosphoglycerol (n-C18:0) [periplasm] -> 2-Acyl-sn-glycero-3-phosphoglycerol (n-C18:0) [cytosol]. 2-Acyl-sn-glycero-3-phosphoglycerol (n-C18:0) transporter via facilitated diffusion (periplasm), no gene assigned.
- 2-Acyl-sn-glycero-3-phosphoglycerol (n-C18:1) [periplasm] -> 2-Acyl-sn-glycero-3-phosphoglycerol (n-C18:1) [cytosol]. 2-Acyl-sn-glycero-3-phosphoglycerol (n-C18:1) transporter via facilitated diffusion (periplasm), no gene assigned.
- 2-Oxobutanoate [cytosol] + H+ [cytosol] -> H+ [periplasm] + 2-Oxobutanoate [periplasm]. 2-oxobutanoate transport out via proton symport (periplasm), no gene assigned.
- 5-Dehydro-D-gluconate [periplasm] + H+ [periplasm] <-> 5-Dehydro-D-gluconate [cytosol] + H+ [cytosol]. 5-Dehydro-D-gluconate transport via proton symport, reversible (periplasm), no gene assigned.
- Acetate [periplasm] + H+ [periplasm] <-> Acetate [cytosol] + H+ [cytosol]. Acetate reversible transport via proton symport (periplasm), encoded by WP_025838198.1.
- Adenine [periplasm] + H+ [periplasm] <-> Adenine [cytosol] + H+ [cytosol]. Adenine transport via proton symport (reversible) (periplasm), encoded by WP_065367878.1.
- Adenosine [periplasm] + H+ [periplasm] <-> Adenosine [cytosol] + H+ [cytosol]. Adenosine transport in via proton symport (periplasm), encoded by WP_025836527.1.
- L-Alanine [periplasm] + Sodium [periplasm] -> L-Alanine [cytosol] + Sodium [cytosol]. L-alanine transport in via sodium symport (periplasm), encoded by WP_025839815.1.
- L-Aspartate [periplasm] + 2 H+ [periplasm] -> L-Aspartate [cytosol] + 2 H+ [cytosol]. Aspartate transport via proton symport (2 H) (periplasm), encoded by WP_025838198.1.
- Butyrate (n-C4:0) [periplasm] + H+ [periplasm] <-> Butyrate (n-C4:0) [cytosol] + H+ [cytosol]. Butyrate transport via proton symport, reversible (periplasm), no gene assigned.
- H+ [periplasm] + Benzoate [periplasm] -> H+ [cytosol] + Benzoate [cytosol]. Benzoate transport in via proton symport (periplasm), encoded by WP_025838198.1.
- CO2 [periplasm] <-> CO2 [cytosol]. CO2 transporter via diffusion (periplasm), spontaneous (no gene).
- L-Cysteine [cytosol] -> L-Cysteine [periplasm]. L-cysteine export via facilitated transport, encoded by WP_025839960.1.
- Cytidine [periplasm] + H+ [periplasm] <-> Cytidine [cytosol] + H+ [cytosol]. Cytidine transport in via proton symport (periplasm), encoded by WP_025836527.1.
- Deoxyadenosine [periplasm] + H+ [periplasm] -> Deoxyadenosine [cytosol] + H+ [cytosol]. Deoxyadenosine transport in via proton symport (periplasm), encoded by WP_025836527.1.
- D-Alanine [periplasm] + H+ [periplasm] -> D-Alanine [cytosol] + H+ [cytosol]. D-alanine transport in via proton symport (periplasm), no gene assigned.
- H+ [periplasm] + D Arabinose [cytosol] -> H+ [cytosol] + D Arabinose [periplasm]. D-arabinose transport via proton antiport (periplasm), encoded by WP_025836715.1.
- Deoxycytidine [periplasm] + H+ [periplasm] -> Deoxycytidine [cytosol] + H+ [cytosol]. Deoxycytidine transport in via proton symport (periplasm), encoded by WP_025836527.1.
- Deoxyguanosine [periplasm] + H+ [periplasm] -> Deoxyguanosine [cytosol] + H+ [cytosol]. Deoxyguanosine transport in via proton symport (periplasm), encoded by WP_025836527.1.
- Deoxyinosine [periplasm] + H+ [periplasm] -> Deoxyinosine [cytosol] + H+ [cytosol]. Deoxyinosine transport in via proton symport (periplasm), encoded by WP_025836527.1.
- Deoxyuridine [periplasm] + H+ [periplasm] -> Deoxyuridine [cytosol] + H+ [cytosol]. Deoxyuridine transport in via proton symport (periplasm), encoded by WP_025836527.1.
- Ethanol [periplasm] <-> Ethanol [cytosol]. Ethanol reversible transport via diffusion (periplasm), spontaneous (no gene).
- ATP [cytosol] + CoA [cytosol] + H+ [periplasm] + Isobutyrate [periplasm] -> AMP [cytosol] + H+ [cytosol] + Diphosphate [cytosol] + Isobutyryl-CoA [cytosol]. Fatty-acid--CoA ligase (isobutanoate transport via vectoral Co-A coupling), no gene assigned.
- ATP [cytosol] + CoA [cytosol] + H+ [periplasm] + 3-Methylbutanoic acid [periplasm] -> AMP [cytosol] + H+ [cytosol] + Diphosphate [cytosol] + Isovaleryl-CoA [cytosol]. Fatty-acid--CoA ligase (isovalerate transport via vectoral Co-A coupling), no gene assigned.
- GTP [cytosol] + H2O [cytosol] + Fe2+ [periplasm] -> Fe2+ [cytosol] + GDP [cytosol] + H+ [cytosol] + Phosphate [cytosol]. Iron (II) transport via ABC system (GTP) (periplasm), encoded by WP_004358965.1.
- GTP [cytosol] + H2O [cytosol] + Fe3+ [periplasm] -> Fe3+ [cytosol] + GDP [cytosol] + H+ [cytosol] + Phosphate [cytosol]. Iron (III) transport via ABC system (GTP) (periplasm), encoded by WP_004358965.1.
- ATP [cytosol] + Enterochelin [cytosol] + H2O [cytosol] -> ADP [cytosol] + H+ [cytosol] + Phosphate [cytosol] + Enterochelin [periplasm]. Enterochelin transport2 via ABC system periplasm, encoded by WP_025837043.1 or WP_065367990.1.
- L-Fucose [periplasm] + H+ [periplasm] <-> L-Fucose [cytosol] + H+ [cytosol]. L-fucose transport via proton symport (periplasm), encoded by WP_025837651.1 or WP_065367927.1.
- Fumarate [periplasm] + 2 H+ [periplasm] -> Fumarate [cytosol] + 2 H+ [cytosol]. Fumarate transport via proton symport (2 H) (periplasm), encoded by WP_025838198.1.
- D-Galacturonate [periplasm] + H+ [periplasm] <-> D-Galacturonate [cytosol] + H+ [cytosol]. D-galacturonate transport via proton symport, reversible (periplasm), no gene assigned.
- Phosphoenolpyruvate [cytosol] + D-Glucose [periplasm] -> D-Glucose 6-phosphate [cytosol] + Pyruvate [cytosol]. D-glucose transport via PEP:Pyr PTS (periplasm), no gene assigned.
- H+ [periplasm] + Pyruvate [periplasm] <-> H+ [cytosol] + Pyruvate [cytosol]. Pyruvate reversible transport via proton symport (periplasm), no gene assigned.
- L-Glutamate [periplasm] + H+ [periplasm] <-> L-Glutamate [cytosol] + H+ [cytosol]. L-glutamate transport via proton symport, reversible (periplasm), no gene assigned.
- Phosphate [cytosol] + Glycerol 3-phosphate [periplasm] -> Glycerol 3-phosphate [cytosol] + Phosphate [periplasm]. Glycerol-3-phosphate : phosphate antiporter (periplasm), encoded by WP_025836561.1.
- Glycerol [cytosol] <-> Glycerol [periplasm]. Glycerol transport via channel (periplasm), spontaneous (no gene).
- Glycine [periplasm] + Sodium [periplasm] -> Glycine [cytosol] + Sodium [cytosol]. Glycine transport in via sodium symport (periplasm), encoded by WP_025839815.1.
- Guanosine [periplasm] + H+ [periplasm] -> Guanosine [cytosol] + H+ [cytosol]. Guanosine transport in via proton symport (periplasm), encoded by WP_025836527.1.
- Guanine [periplasm] + H+ [periplasm] -> Guanine [cytosol] + H+ [cytosol]. Guanine transport in via proton symport (periplasm), encoded by WP_065367878.1.
- H2O [periplasm] <-> H2O [cytosol]. H2O transport via diffusion (periplasm), spontaneous (no gene).
- H2 [periplasm] <-> H2 [cytosol]. Hydrogen transport diffusion (periplasm), spontaneous (no gene).
- H+ [periplasm] + Hexanoate (n-C6:0) [periplasm] <-> H+ [cytosol] + Hexanoate (n-C6:0) [cytosol]. Hexanoate transport via proton symport, reversible (periplasm), no gene assigned.
- H+ [periplasm] + Hypoxanthine [periplasm] -> H+ [cytosol] + Hypoxanthine [cytosol]. Hypoxanthine transport in via proton symport (periplasm), encoded by WP_065367878.1.
- H+ [periplasm] + L-Isoleucine [periplasm] <-> H+ [cytosol] + L-Isoleucine [cytosol]. L-isoleucine reversible transport via proton symport (periplasm), no gene assigned.
- H+ [periplasm] + Inosine [periplasm] <-> H+ [cytosol] + Inosine [cytosol]. Inosine transport in via proton symport (periplasm), encoded by WP_025836527.1.
- ATP [cytosol] + H2O [cytosol] + KDO(2)-lipid IV(A) [cytosol] -> ADP [cytosol] + H+ [cytosol] + Phosphate [cytosol] + KDO(2)-lipid IV(A) [periplasm]. KDO(2)-lipid IV A transport via ABC system (periplasm), encoded by WP_008449702.1 or WP_025837043.1 or WP_025837425.1.
- L-alanine-L-glutamate [periplasm] + H+ [periplasm] -> L-alanine-L-glutamate [cytosol] + H+ [cytosol]. L-alanyl-L-glutamate transport in via proton symport (periplasm), encoded by WP_025838054.1.
- 2 H+ [periplasm] + L-Malate [periplasm] -> 2 H+ [cytosol] + L-Malate [cytosol]. Malate transport via proton symport (2 H) (periplasm), encoded by WP_025838198.1.
- Methanol [periplasm] <-> Methanol [cytosol]. Methanol reversible transport via diffusion (periplasm), spontaneous (no gene).
- H+ [periplasm] + Nitrate [periplasm] -> H+ [cytosol] + Nitrate [cytosol]. Nitrate transport in via proton symport (periplasm), no gene assigned.
- Formate [cytosol] + Oxalate [periplasm] <-> Oxalate [cytosol] + Formate [periplasm]. Oxalate:Formate antiporter (periplasm), no gene assigned.
- ATP [cytosol] + H2O [cytosol] + 1,2-didodecanoyl-sn-glycerol 3-phosphate [cytosol] -> ADP [cytosol] + H+ [cytosol] + Phosphate [cytosol] + 1,2-didodecanoyl-sn-glycerol 3-phosphate [periplasm]. Phosphatidate transport via ABC system (n-C12:0, periplasm), encoded by WP_008449702.1 or WP_025837043.1 or WP_025837425.1.
- ATP [cytosol] + H2O [cytosol] + 1,2-ditetradecanoyl-sn-glycerol 3-phosphate [cytosol] -> ADP [cytosol] + H+ [cytosol] + Phosphate [cytosol] + 1,2-ditetradecanoyl-sn-glycerol 3-phosphate [periplasm]. Phosphatidate transport via ABC system (n-C14:0, periplasm), encoded by WP_008449702.1 or WP_025837043.1 or WP_025837425.1.
- ATP [cytosol] + H2O [cytosol] + 1,2-ditetradec-7-enoyl-sn-glycerol 3-phosphate [cytosol] -> ADP [cytosol] + H+ [cytosol] + Phosphate [cytosol] + 1,2-ditetradec-7-enoyl-sn-glycerol 3-phosphate [periplasm]. Phosphatidate transport via ABC system (n-C14:1, periplasm), encoded by WP_008449702.1 or WP_025837043.1 or WP_025837425.1.
- ATP [cytosol] + H2O [cytosol] + 1,2-dihexadecanoyl-sn-glycerol 3-phosphate [cytosol] -> ADP [cytosol] + H+ [cytosol] + Phosphate [cytosol] + 1,2-dihexadecanoyl-sn-glycerol 3-phosphate [periplasm]. Phosphatidate transport via ABC system (n-C16:0, periplasm), encoded by WP_008449702.1 or WP_025837043.1 or WP_025837425.1.
- ATP [cytosol] + H2O [cytosol] + 1,2-dihexadec-9-enoyl-sn-glycerol 3-phosphate [cytosol] -> ADP [cytosol] + H+ [cytosol] + Phosphate [cytosol] + 1,2-dihexadec-9-enoyl-sn-glycerol 3-phosphate [periplasm]. Phosphatidate transport via ABC system (n-C16:1, periplasm), encoded by WP_008449702.1 or WP_025837043.1 or WP_025837425.1.
- ATP [cytosol] + H2O [cytosol] + 1,2-dioctadecanoyl-sn-glycerol 3-phosphate [cytosol] -> ADP [cytosol] + H+ [cytosol] + Phosphate [cytosol] + 1,2-dioctadecanoyl-sn-glycerol 3-phosphate [periplasm]. Phosphatidate transport via ABC system (n-C18:0, periplasm), encoded by WP_008449702.1 or WP_025837043.1 or WP_025837425.1.
- ATP [cytosol] + H2O [cytosol] + 1,2-dioctadec-11-enoyl-sn-glycerol 3-phosphate [cytosol] -> ADP [cytosol] + H+ [cytosol] + Phosphate [cytosol] + 1,2-dioctadec-11-enoyl-sn-glycerol 3-phosphate [periplasm]. Phosphatidate transport via ABC system (n-C18:1, periplasm), encoded by WP_008449702.1 or WP_025837043.1 or WP_025837425.1.
- Sodium [periplasm] + Phenylacetic acid [periplasm] <-> Sodium [cytosol] + Phenylacetic acid [cytosol]. Phenylacetic acid transport via sodium symport MSF, no gene assigned.
- ATP [cytosol] + H2O [cytosol] + Phosphatidylethanolamine (didodecanoyl, n-C12:0) [cytosol] -> ADP [cytosol] + H+ [cytosol] + Phosphate [cytosol] + Phosphatidylethanolamine (didodecanoyl, n-C12:0) [periplasm]. Phosphatidylethanolamine transport via ABC system (n-C12:0, periplasm), encoded by WP_008449702.1 or WP_025837043.1 or WP_025837425.1 or WP_065367990.1.
- ATP [cytosol] + H2O [cytosol] + Phosphatidylethanolamine (ditetradecanoyl, n-C14:0) [cytosol] -> ADP [cytosol] + H+ [cytosol] + Phosphate [cytosol] + Phosphatidylethanolamine (ditetradecanoyl, n-C14:0) [periplasm]. Phosphatidylethanolamine transport via ABC system (n-C14:0, periplasm), encoded by WP_008449702.1 or WP_025837043.1 or WP_025837425.1.
- ATP [cytosol] + H2O [cytosol] + Phosphatidylethanolamine (ditetradec-7-enoyl, n-C14:1) [cytosol] -> ADP [cytosol] + H+ [cytosol] + Phosphate [cytosol] + Phosphatidylethanolamine (ditetradec-7-enoyl, n-C14:1) [periplasm]. Phosphatidylethanolamine transport via ABC system (n-C14:1, periplasm), encoded by WP_008449702.1 or WP_025837043.1 or WP_025837425.1.
- ATP [cytosol] + H2O [cytosol] + Phosphatidylethanolamine (dihexadecanoyl, n-C16:0) [cytosol] -> ADP [cytosol] + H+ [cytosol] + Phosphate [cytosol] + Phosphatidylethanolamine (dihexadecanoyl, n-C16:0) [periplasm]. Phosphatidylethanolamine transport via ABC system (n-C16:0, periplasm), encoded by WP_008449702.1 or WP_025837043.1 or WP_025837425.1 or WP_065367990.1.
- ATP [cytosol] + H2O [cytosol] + Phosphatidylethanolamine (dihexadec-9enoyl, n-C16:1) [cytosol] -> ADP [cytosol] + H+ [cytosol] + Phosphate [cytosol] + Phosphatidylethanolamine (dihexadec-9enoyl, n-C16:1) [periplasm]. Phosphatidylethanolamine transport via ABC system (n-C16:1, periplasm), encoded by WP_008449702.1 or WP_025837043.1 or WP_025837425.1 or WP_065367990.1.
- ATP [cytosol] + H2O [cytosol] + Phosphatidylethanolamine (dioctadecanoyl, n-C18:0) [cytosol] -> ADP [cytosol] + H+ [cytosol] + Phosphate [cytosol] + Phosphatidylethanolamine (dioctadecanoyl, n-C18:0) [periplasm]. Phosphatidylethanolamine transport via ABC system (n-C18:0, periplasm), encoded by WP_008449702.1 or WP_025837043.1 or WP_025837425.1 or WP_065367990.1.
- ATP [cytosol] + H2O [cytosol] + Phosphatidylethanolamine (dioctadec-11-enoyl, n-C18:1) [cytosol] -> ADP [cytosol] + H+ [cytosol] + Phosphate [cytosol] + Phosphatidylethanolamine (dioctadec-11-enoyl, n-C18:1) [periplasm]. Phosphatidylethanolamine transport via ABC system (n-C18:1, periplasm), encoded by WP_008449702.1 or WP_025837043.1 or WP_025837425.1 or WP_065367990.1.
- ATP [cytosol] + H2O [cytosol] + Phosphatidylglycerol (didodecanoyl, n-C12:0) [cytosol] -> ADP [cytosol] + H+ [cytosol] + Phosphate [cytosol] + Phosphatidylglycerol (didodecanoyl, n-C12:0) [periplasm]. Phosphatidylglycerol transport via ABC system (n-C12:0, periplasm), encoded by WP_008449702.1 or WP_025837043.1 or WP_025837425.1.
- ATP [cytosol] + H2O [cytosol] + Phosphatidylglycerol (ditetradecanoyl, n-C14:0) [cytosol] -> ADP [cytosol] + H+ [cytosol] + Phosphate [cytosol] + Phosphatidylglycerol (ditetradecanoyl, n-C14:0) [periplasm]. Phosphatidylglycerol transport via ABC system (n-C14:0, periplasm), encoded by WP_008449702.1 or WP_025837043.1 or WP_025837425.1.
- ATP [cytosol] + H2O [cytosol] + Phosphatidylglycerol (ditetradec-7-enoyl, n-C14:1) [cytosol] -> ADP [cytosol] + H+ [cytosol] + Phosphate [cytosol] + Phosphatidylglycerol (ditetradec-7-enoyl, n-C14:1) [periplasm]. Phosphatidylglycerol transport via ABC system (n-C14:1, periplasm), encoded by WP_008449702.1 or WP_025837043.1 or WP_025837425.1.
- ATP [cytosol] + H2O [cytosol] + Phosphatidylglycerol (dihexadecanoyl, n-C16:0) [cytosol] -> ADP [cytosol] + H+ [cytosol] + Phosphate [cytosol] + Phosphatidylglycerol (dihexadecanoyl, n-C16:0) [periplasm]. Phosphatidylglycerol transport via ABC system (n-C16:0, periplasm), encoded by WP_008449702.1 or WP_025837043.1 or WP_025837425.1.
- ATP [cytosol] + H2O [cytosol] + Phosphatidylglycerol (dihexadec-9-enoyl, n-C16:1) [cytosol] -> ADP [cytosol] + H+ [cytosol] + Phosphate [cytosol] + Phosphatidylglycerol (dihexadec-9-enoyl, n-C16:1) [periplasm]. Phosphatidylglycerol transport via ABC system (n-C16:1, periplasm), encoded by WP_008449702.1 or WP_025837043.1 or WP_025837425.1.
- ATP [cytosol] + H2O [cytosol] + Phosphatidylglycerol (dioctadecanoyl, n-C18:0) [cytosol] -> ADP [cytosol] + H+ [cytosol] + Phosphate [cytosol] + Phosphatidylglycerol (dioctadecanoyl, n-C18:0) [periplasm]. Phosphatidylglycerol transport via ABC system (n-C18:0, periplasm), encoded by WP_008449702.1 or WP_025837043.1 or WP_025837425.1.
- ATP [cytosol] + H2O [cytosol] + Phosphatidylglycerol (dioctadec-11-enoyl, n-C18:1) [cytosol] -> ADP [cytosol] + H+ [cytosol] + Phosphate [cytosol] + Phosphatidylglycerol (dioctadec-11-enoyl, n-C18:1) [periplasm]. Phosphatidylglycerol transport via ABC system (n-C18:1, periplasm), encoded by WP_008449702.1 or WP_025837043.1 or WP_025837425.1.
- ATP [cytosol] + H2O [cytosol] + Phosphatidylglycerophosphate (didodecanoyl, n-C12:0) [cytosol] -> ADP [cytosol] + H+ [cytosol] + Phosphate [cytosol] + Phosphatidylglycerophosphate (didodecanoyl, n-C12:0) [periplasm]. Phosphatidylglycerophosphate transport via ABC system (n-C12:0, periplasm), encoded by WP_008449702.1 or WP_025837043.1 or WP_025837425.1 or WP_065367990.1.
- ATP [cytosol] + H2O [cytosol] + Phosphatidylglycerophosphate (ditetradecanoyl, n-C14:0) [cytosol] -> ADP [cytosol] + H+ [cytosol] + Phosphate [cytosol] + Phosphatidylglycerophosphate (ditetradecanoyl, n-C14:0) [periplasm]. Phosphatidylglycerophosphate transport via ABC system (n-C14:0, periplasm), encoded by WP_008449702.1 or WP_025837043.1 or WP_025837425.1.
- ATP [cytosol] + H2O [cytosol] + Phosphatidylglycerophosphate (ditetradec-7-enoyl, n-C14:1) [cytosol] -> ADP [cytosol] + H+ [cytosol] + Phosphate [cytosol] + Phosphatidylglycerophosphate (ditetradec-7-enoyl, n-C14:1) [periplasm]. Phosphatidylglycerophosphate transport via ABC system (n-C14:1, periplasm), encoded by WP_008449702.1 or WP_025837043.1 or WP_025837425.1.
- ATP [cytosol] + H2O [cytosol] + Phosphatidylglycerophosphate (dihexadecanoyl, n-C16:0) [cytosol] -> ADP [cytosol] + H+ [cytosol] + Phosphate [cytosol] + Phosphatidylglycerophosphate (dihexadecanoyl, n-C16:0) [periplasm]. Phosphatidylglycerophosphate transport via ABC system (n-C16:0, periplasm), encoded by WP_008449702.1 or WP_025837043.1 or WP_025837425.1 or WP_065367990.1.
- ATP [cytosol] + H2O [cytosol] + Phosphatidylglycerophosphate (dihexadec-9-enoyl, n-C16:1) [cytosol] -> ADP [cytosol] + H+ [cytosol] + Phosphate [cytosol] + Phosphatidylglycerophosphate (dihexadec-9-enoyl, n-C16:1) [periplasm]. Phosphatidylglycerophosphate transport via ABC system (n-C16:1, periplasm), encoded by WP_008449702.1 or WP_025837043.1 or WP_025837425.1 or WP_065367990.1.
- ATP [cytosol] + H2O [cytosol] + Phosphatidylglycerophosphate (dioctadecanoyl, n-C18:0) [cytosol] -> ADP [cytosol] + H+ [cytosol] + Phosphate [cytosol] + Phosphatidylglycerophosphate (dioctadecanoyl, n-C18:0) [periplasm]. Phosphatidylglycerophosphate transport via ABC system (n-C18:0, periplasm), encoded by WP_008449702.1 or WP_025837043.1 or WP_025837425.1 or WP_065367990.1.
- ATP [cytosol] + H2O [cytosol] + Phosphatidylglycerophosphate (dioctadec-11-enoyl, n-C18:1) [cytosol] -> ADP [cytosol] + H+ [cytosol] + Phosphate [cytosol] + Phosphatidylglycerophosphate (dioctadec-11-enoyl, n-C18:1) [periplasm]. Phosphatidylglycerophosphate transport via ABC system (n-C18:1, periplasm), encoded by WP_008449702.1 or WP_025837043.1 or WP_025837425.1 or WP_065367990.1.
- ATP [cytosol] + H2O [cytosol] + Protoheme [cytosol] -> ADP [cytosol] + H+ [cytosol] + Phosphate [cytosol] + Protoheme [periplasm]. Protoheme transport via ABC system (periplasm) (EC 3.6.3.41), encoded by WP_025839082.1 and WP_044081197.1 and WP_065367677.1.
- 3 Sodium [periplasm] + Phosphate [periplasm] -> 3 Sodium [cytosol] + Phosphate [cytosol]. Phosphate transport in via three Na+ symporter (periplasm), encoded by WP_025838996.1.
- H2O [cytosol] + Diphosphate [cytosol] -> 2 Phosphate [cytosol] + H+ [periplasm]. Inorganic diphosphatase (one proton translocation) (periplasm) (EC 3.6.1.1), encoded by WP_025838752.1.
- H+ [periplasm] + Propionate (n-C3:0) [periplasm] -> H+ [cytosol] + Propionate (n-C3:0) [cytosol]. H+/Propionate symporter (periplasm), no gene assigned.
- ATP [cytosol] + H2O [cytosol] + L-Prolinylglycine [periplasm] -> ADP [cytosol] + H+ [cytosol] + Phosphate [cytosol] + L-Prolinylglycine [cytosol]. L-Prolinylglycine (Pro-Gly) transport via ABC system (periplasm), no gene assigned.
- ATP [cytosol] + H2O [cytosol] + Salmochelin-S4 [cytosol] -> ADP [cytosol] + H+ [cytosol] + Phosphate [cytosol] + Salmochelin-S4 [periplasm]. Salmochelin S4 transport via ABC system periplasm, encoded by WP_025837043.1 or WP_065367990.1.
- 2 H+ [periplasm] + Succinate [periplasm] -> 2 H+ [cytosol] + Succinate [cytosol]. Succinate transport via proton symport (2 H) (periplasm), encoded by WP_025838198.1.
- D-tartrate [periplasm] <-> D-tartrate [cytosol]. D Tartrate facilitated transport periplasm, no gene assigned.
- H+ [periplasm] + Thymidine [periplasm] <-> H+ [cytosol] + Thymidine [cytosol]. Thymidine transport in via proton symport (periplasm), encoded by WP_025836527.1.
- Toluene [periplasm] <-> Toluene [cytosol]. Toluene transport via diffusion, no gene assigned.
- H+ [periplasm] + Uridine [periplasm] <-> H+ [cytosol] + Uridine [cytosol]. Uridine transport in via proton symport (periplasm), encoded by WP_025836527.1.
- H+ [periplasm] + L-Valine [periplasm] <-> H+ [cytosol] + L-Valine [cytosol]. L-valine reversible transport via proton symport (periplasm), no gene assigned.
- H+ [periplasm] + Xanthosine [periplasm] <-> H+ [cytosol] + Xanthosine [cytosol]. Xanthosine transport via proton symport (periplasm), encoded by WP_025836527.1.
- ATP [cytosol] + H2O [cytosol] + Chromate [periplasm] -> ADP [cytosol] + H+ [cytosol] + Phosphate [cytosol] + Chromate [cytosol]. Chromate transport via ABC system (periplasm), no gene assigned.
- H+ [periplasm] + Chromate [cytosol] -> H+ [cytosol] + Chromate [periplasm]. Chromate transport out via proton antiport (cytoplasm to periplasm), encoded by WP_025836879.1 and WP_025836881.1.
- H+ [cytosol] + Indole [cytosol] -> H+ [periplasm] + Indole [periplasm]. Indole transport via proton symport, irreversible (periplasm), encoded by WP_025837322.1 or (WP_025836619.1 and WP_025837322.1) or (WP_025836621.1 and WP_065367832.1).
- H+ [periplasm] + Indole [periplasm] <-> H+ [cytosol] + Indole [cytosol]. Indole transport via proton symport, reversible (periplasm), no gene assigned.

Genes: WP_025838198.1, WP_065367878.1, WP_025836527.1, WP_025839815.1, WP_025836879.1, WP_025836881.1, WP_025839960.1, WP_025836715.1, WP_004358965.1, WP_025837043.1, WP_065367990.1, WP_025837651.1, WP_065367927.1, WP_025836561.1, WP_025837322.1, WP_025836619.1, WP_025836621.1, WP_065367832.1, WP_008449702.1, WP_025837425.1, WP_025838054.1, WP_025839082.1, WP_044081197.1, WP_065367677.1, WP_025838996.1, WP_025838752.1